# Tp57577_TGAC_v2_gene8824 targets

Organism: Trifolium pratense
Source: PlantRegMap
Method: promoter scan with the factor's binding motif, no further support

Genes with the motif in their promoter (380):
Tp57577_TGAC_v2_gene1007, Tp57577_TGAC_v2_gene10225, Tp57577_TGAC_v2_gene1044, Tp57577_TGAC_v2_gene10490, Tp57577_TGAC_v2_gene10501, Tp57577_TGAC_v2_gene1054, Tp57577_TGAC_v2_gene10579, Tp57577_TGAC_v2_gene1063, Tp57577_TGAC_v2_gene11246, Tp57577_TGAC_v2_gene11313, Tp57577_TGAC_v2_gene11361, Tp57577_TGAC_v2_gene11365, Tp57577_TGAC_v2_gene11366, Tp57577_TGAC_v2_gene11372, Tp57577_TGAC_v2_gene11422, Tp57577_TGAC_v2_gene11778, Tp57577_TGAC_v2_gene11972, Tp57577_TGAC_v2_gene12144, Tp57577_TGAC_v2_gene122, Tp57577_TGAC_v2_gene12354, Tp57577_TGAC_v2_gene130, Tp57577_TGAC_v2_gene13287, Tp57577_TGAC_v2_gene13303, Tp57577_TGAC_v2_gene13452, Tp57577_TGAC_v2_gene13590,
Tp57577_TGAC_v2_gene13613, Tp57577_TGAC_v2_gene13677, Tp57577_TGAC_v2_gene137, Tp57577_TGAC_v2_gene1384, Tp57577_TGAC_v2_gene1389, Tp57577_TGAC_v2_gene13958, Tp57577_TGAC_v2_gene13977, Tp57577_TGAC_v2_gene14085, Tp57577_TGAC_v2_gene14252, Tp57577_TGAC_v2_gene14269, Tp57577_TGAC_v2_gene1430, Tp57577_TGAC_v2_gene14321, Tp57577_TGAC_v2_gene14345, Tp57577_TGAC_v2_gene14429, Tp57577_TGAC_v2_gene14567, Tp57577_TGAC_v2_gene1460, Tp57577_TGAC_v2_gene14674, Tp57577_TGAC_v2_gene14750, Tp57577_TGAC_v2_gene14785, Tp57577_TGAC_v2_gene14805, Tp57577_TGAC_v2_gene15011, Tp57577_TGAC_v2_gene15024, Tp57577_TGAC_v2_gene15034, Tp57577_TGAC_v2_gene15057, Tp57577_TGAC_v2_gene15066,
Tp57577_TGAC_v2_gene15166, Tp57577_TGAC_v2_gene15298, Tp57577_TGAC_v2_gene15529, Tp57577_TGAC_v2_gene15546, Tp57577_TGAC_v2_gene15608, Tp57577_TGAC_v2_gene15614, Tp57577_TGAC_v2_gene15727, Tp57577_TGAC_v2_gene15824, Tp57577_TGAC_v2_gene15929, Tp57577_TGAC_v2_gene16098, Tp57577_TGAC_v2_gene16202, Tp57577_TGAC_v2_gene16372, Tp57577_TGAC_v2_gene16402, Tp57577_TGAC_v2_gene1649, Tp57577_TGAC_v2_gene16511, Tp57577_TGAC_v2_gene16859, Tp57577_TGAC_v2_gene16863, Tp57577_TGAC_v2_gene16890, Tp57577_TGAC_v2_gene16921, Tp57577_TGAC_v2_gene17063, Tp57577_TGAC_v2_gene17074, Tp57577_TGAC_v2_gene17080, Tp57577_TGAC_v2_gene1715, Tp57577_TGAC_v2_gene17213, Tp57577_TGAC_v2_gene174,
Tp57577_TGAC_v2_gene17406, Tp57577_TGAC_v2_gene17487, Tp57577_TGAC_v2_gene17569, Tp57577_TGAC_v2_gene17586, Tp57577_TGAC_v2_gene17764, Tp57577_TGAC_v2_gene17805, Tp57577_TGAC_v2_gene17809, Tp57577_TGAC_v2_gene17916, Tp57577_TGAC_v2_gene1793, Tp57577_TGAC_v2_gene17981, Tp57577_TGAC_v2_gene18045, Tp57577_TGAC_v2_gene18235, Tp57577_TGAC_v2_gene18239, Tp57577_TGAC_v2_gene18279, Tp57577_TGAC_v2_gene18352, Tp57577_TGAC_v2_gene18471, Tp57577_TGAC_v2_gene18571, Tp57577_TGAC_v2_gene18670, Tp57577_TGAC_v2_gene18733, Tp57577_TGAC_v2_gene18742, Tp57577_TGAC_v2_gene1893, Tp57577_TGAC_v2_gene19024, Tp57577_TGAC_v2_gene19105, Tp57577_TGAC_v2_gene1929, Tp57577_TGAC_v2_gene19497,
Tp57577_TGAC_v2_gene19608, Tp57577_TGAC_v2_gene19694, Tp57577_TGAC_v2_gene19911, Tp57577_TGAC_v2_gene19935, Tp57577_TGAC_v2_gene19983, Tp57577_TGAC_v2_gene20263, Tp57577_TGAC_v2_gene2028, Tp57577_TGAC_v2_gene2038, Tp57577_TGAC_v2_gene20404, Tp57577_TGAC_v2_gene2076, Tp57577_TGAC_v2_gene2085, Tp57577_TGAC_v2_gene21086, Tp57577_TGAC_v2_gene21087, Tp57577_TGAC_v2_gene21102, Tp57577_TGAC_v2_gene21119, Tp57577_TGAC_v2_gene21169, Tp57577_TGAC_v2_gene21354, Tp57577_TGAC_v2_gene21370, Tp57577_TGAC_v2_gene21422, Tp57577_TGAC_v2_gene2157, Tp57577_TGAC_v2_gene21581, Tp57577_TGAC_v2_gene21897, Tp57577_TGAC_v2_gene21965, Tp57577_TGAC_v2_gene2204, Tp57577_TGAC_v2_gene2209,
Tp57577_TGAC_v2_gene22185, Tp57577_TGAC_v2_gene22372, Tp57577_TGAC_v2_gene22421, Tp57577_TGAC_v2_gene22665, Tp57577_TGAC_v2_gene22706, Tp57577_TGAC_v2_gene2271, Tp57577_TGAC_v2_gene22942, Tp57577_TGAC_v2_gene23024, Tp57577_TGAC_v2_gene23056, Tp57577_TGAC_v2_gene23070, Tp57577_TGAC_v2_gene23205, Tp57577_TGAC_v2_gene23263, Tp57577_TGAC_v2_gene23432, Tp57577_TGAC_v2_gene23441, Tp57577_TGAC_v2_gene23461, Tp57577_TGAC_v2_gene2360, Tp57577_TGAC_v2_gene23809, Tp57577_TGAC_v2_gene23870, Tp57577_TGAC_v2_gene23895, Tp57577_TGAC_v2_gene23967, Tp57577_TGAC_v2_gene24038, Tp57577_TGAC_v2_gene24159, Tp57577_TGAC_v2_gene24173, Tp57577_TGAC_v2_gene24204, Tp57577_TGAC_v2_gene24317,
Tp57577_TGAC_v2_gene24564, Tp57577_TGAC_v2_gene24719, Tp57577_TGAC_v2_gene24800, Tp57577_TGAC_v2_gene24942, Tp57577_TGAC_v2_gene25116, Tp57577_TGAC_v2_gene25200, Tp57577_TGAC_v2_gene25357, Tp57577_TGAC_v2_gene25384, Tp57577_TGAC_v2_gene25407, Tp57577_TGAC_v2_gene25468, Tp57577_TGAC_v2_gene25480, Tp57577_TGAC_v2_gene25524, Tp57577_TGAC_v2_gene25665, Tp57577_TGAC_v2_gene25836, Tp57577_TGAC_v2_gene25915, Tp57577_TGAC_v2_gene2593, Tp57577_TGAC_v2_gene2603, Tp57577_TGAC_v2_gene26080, Tp57577_TGAC_v2_gene26176, Tp57577_TGAC_v2_gene26243, Tp57577_TGAC_v2_gene26589, Tp57577_TGAC_v2_gene26930, Tp57577_TGAC_v2_gene27027, Tp57577_TGAC_v2_gene27064, Tp57577_TGAC_v2_gene27136,
Tp57577_TGAC_v2_gene2721, Tp57577_TGAC_v2_gene27242, Tp57577_TGAC_v2_gene27322, Tp57577_TGAC_v2_gene27342, Tp57577_TGAC_v2_gene27372, Tp57577_TGAC_v2_gene27417, Tp57577_TGAC_v2_gene27462, Tp57577_TGAC_v2_gene27577, Tp57577_TGAC_v2_gene27690, Tp57577_TGAC_v2_gene27697, Tp57577_TGAC_v2_gene28043, Tp57577_TGAC_v2_gene28102, Tp57577_TGAC_v2_gene28247, Tp57577_TGAC_v2_gene28249, Tp57577_TGAC_v2_gene28277, Tp57577_TGAC_v2_gene28285, Tp57577_TGAC_v2_gene28356, Tp57577_TGAC_v2_gene28385, Tp57577_TGAC_v2_gene28386, Tp57577_TGAC_v2_gene28390, Tp57577_TGAC_v2_gene28534, Tp57577_TGAC_v2_gene28682, Tp57577_TGAC_v2_gene28752, Tp57577_TGAC_v2_gene2878, Tp57577_TGAC_v2_gene28909,
Tp57577_TGAC_v2_gene28990, Tp57577_TGAC_v2_gene29080, Tp57577_TGAC_v2_gene29131, Tp57577_TGAC_v2_gene29185, Tp57577_TGAC_v2_gene29198, Tp57577_TGAC_v2_gene2923, Tp57577_TGAC_v2_gene29236, Tp57577_TGAC_v2_gene29474, Tp57577_TGAC_v2_gene29576, Tp57577_TGAC_v2_gene2963, Tp57577_TGAC_v2_gene29635, Tp57577_TGAC_v2_gene29663, Tp57577_TGAC_v2_gene29704, Tp57577_TGAC_v2_gene29724, Tp57577_TGAC_v2_gene29809, Tp57577_TGAC_v2_gene29895, Tp57577_TGAC_v2_gene30050, Tp57577_TGAC_v2_gene30085, Tp57577_TGAC_v2_gene30102, Tp57577_TGAC_v2_gene30159, Tp57577_TGAC_v2_gene3026, Tp57577_TGAC_v2_gene30275, Tp57577_TGAC_v2_gene30412, Tp57577_TGAC_v2_gene3056, Tp57577_TGAC_v2_gene30585,
Tp57577_TGAC_v2_gene30611, Tp57577_TGAC_v2_gene30764, Tp57577_TGAC_v2_gene30801, Tp57577_TGAC_v2_gene30812, Tp57577_TGAC_v2_gene30940, Tp57577_TGAC_v2_gene31022, Tp57577_TGAC_v2_gene31117, Tp57577_TGAC_v2_gene31276, Tp57577_TGAC_v2_gene31464, Tp57577_TGAC_v2_gene31473, Tp57577_TGAC_v2_gene31552, Tp57577_TGAC_v2_gene31619, Tp57577_TGAC_v2_gene31626, Tp57577_TGAC_v2_gene31711, Tp57577_TGAC_v2_gene31756, Tp57577_TGAC_v2_gene31758, Tp57577_TGAC_v2_gene31905, Tp57577_TGAC_v2_gene32103, Tp57577_TGAC_v2_gene32284, Tp57577_TGAC_v2_gene32356, Tp57577_TGAC_v2_gene32534, Tp57577_TGAC_v2_gene32682, Tp57577_TGAC_v2_gene33101, Tp57577_TGAC_v2_gene33378, Tp57577_TGAC_v2_gene33463,
Tp57577_TGAC_v2_gene33472, Tp57577_TGAC_v2_gene33517, Tp57577_TGAC_v2_gene33698, Tp57577_TGAC_v2_gene33700, Tp57577_TGAC_v2_gene33730, Tp57577_TGAC_v2_gene33775, Tp57577_TGAC_v2_gene34086, Tp57577_TGAC_v2_gene34296, Tp57577_TGAC_v2_gene34461, Tp57577_TGAC_v2_gene34628, Tp57577_TGAC_v2_gene34679, Tp57577_TGAC_v2_gene34689, Tp57577_TGAC_v2_gene34757, Tp57577_TGAC_v2_gene34763, Tp57577_TGAC_v2_gene34885, Tp57577_TGAC_v2_gene35400, Tp57577_TGAC_v2_gene35543, Tp57577_TGAC_v2_gene35570, Tp57577_TGAC_v2_gene35738, Tp57577_TGAC_v2_gene35750, Tp57577_TGAC_v2_gene35950, Tp57577_TGAC_v2_gene36157, Tp57577_TGAC_v2_gene36560, Tp57577_TGAC_v2_gene36565, Tp57577_TGAC_v2_gene36610,
Tp57577_TGAC_v2_gene36909, Tp57577_TGAC_v2_gene3710, Tp57577_TGAC_v2_gene37266, Tp57577_TGAC_v2_gene37338, Tp57577_TGAC_v2_gene37429, Tp57577_TGAC_v2_gene37447, Tp57577_TGAC_v2_gene3745, Tp57577_TGAC_v2_gene37662, Tp57577_TGAC_v2_gene3767, Tp57577_TGAC_v2_gene37721, Tp57577_TGAC_v2_gene37759, Tp57577_TGAC_v2_gene37948, Tp57577_TGAC_v2_gene37951, Tp57577_TGAC_v2_gene3796, Tp57577_TGAC_v2_gene37984, Tp57577_TGAC_v2_gene3807, Tp57577_TGAC_v2_gene38130, Tp57577_TGAC_v2_gene3820, Tp57577_TGAC_v2_gene38380, Tp57577_TGAC_v2_gene38383, Tp57577_TGAC_v2_gene38389, Tp57577_TGAC_v2_gene38522, Tp57577_TGAC_v2_gene38552, Tp57577_TGAC_v2_gene3868, Tp57577_TGAC_v2_gene3877,
Tp57577_TGAC_v2_gene38828, Tp57577_TGAC_v2_gene38857, Tp57577_TGAC_v2_gene38930, Tp57577_TGAC_v2_gene38961, Tp57577_TGAC_v2_gene39444, Tp57577_TGAC_v2_gene39532, Tp57577_TGAC_v2_gene39565, Tp57577_TGAC_v2_gene39570, Tp57577_TGAC_v2_gene39712, Tp57577_TGAC_v2_gene39737, Tp57577_TGAC_v2_gene39939, Tp57577_TGAC_v2_gene40258, Tp57577_TGAC_v2_gene40280, Tp57577_TGAC_v2_gene4034, Tp57577_TGAC_v2_gene40391, Tp57577_TGAC_v2_gene40681, Tp57577_TGAC_v2_gene4117, Tp57577_TGAC_v2_gene431, Tp57577_TGAC_v2_gene4415, Tp57577_TGAC_v2_gene4703, Tp57577_TGAC_v2_gene4739, Tp57577_TGAC_v2_gene4907, Tp57577_TGAC_v2_gene4939, Tp57577_TGAC_v2_gene495, Tp57577_TGAC_v2_gene5083,
Tp57577_TGAC_v2_gene5105, Tp57577_TGAC_v2_gene5151, Tp57577_TGAC_v2_gene5242, Tp57577_TGAC_v2_gene5243, Tp57577_TGAC_v2_gene5421, Tp57577_TGAC_v2_gene5447, Tp57577_TGAC_v2_gene5520, Tp57577_TGAC_v2_gene6234, Tp57577_TGAC_v2_gene6311, Tp57577_TGAC_v2_gene6378, Tp57577_TGAC_v2_gene6383, Tp57577_TGAC_v2_gene6414, Tp57577_TGAC_v2_gene6564, Tp57577_TGAC_v2_gene6585, Tp57577_TGAC_v2_gene6678, Tp57577_TGAC_v2_gene6716, Tp57577_TGAC_v2_gene6797, Tp57577_TGAC_v2_gene6930, Tp57577_TGAC_v2_gene697, Tp57577_TGAC_v2_gene7046, Tp57577_TGAC_v2_gene710, Tp57577_TGAC_v2_gene711, Tp57577_TGAC_v2_gene7127, Tp57577_TGAC_v2_gene7168, Tp57577_TGAC_v2_gene7484,
Tp57577_TGAC_v2_gene7717, Tp57577_TGAC_v2_gene7734, Tp57577_TGAC_v2_gene781, Tp57577_TGAC_v2_gene7848, Tp57577_TGAC_v2_gene7943, Tp57577_TGAC_v2_gene8050, Tp57577_TGAC_v2_gene810, Tp57577_TGAC_v2_gene82, Tp57577_TGAC_v2_gene8233, Tp57577_TGAC_v2_gene8279, Tp57577_TGAC_v2_gene8286, Tp57577_TGAC_v2_gene8432, Tp57577_TGAC_v2_gene8476, Tp57577_TGAC_v2_gene852, Tp57577_TGAC_v2_gene8524, Tp57577_TGAC_v2_gene8613, Tp57577_TGAC_v2_gene8653, Tp57577_TGAC_v2_gene8684, Tp57577_TGAC_v2_gene8769, Tp57577_TGAC_v2_gene8832, Tp57577_TGAC_v2_gene8843, Tp57577_TGAC_v2_gene8864, Tp57577_TGAC_v2_gene8979, Tp57577_TGAC_v2_gene9110, Tp57577_TGAC_v2_gene9122,
Tp57577_TGAC_v2_gene9522, Tp57577_TGAC_v2_gene9699, Tp57577_TGAC_v2_gene9738, Tp57577_TGAC_v2_gene9901, Tp57577_TGAC_v2_gene9993
